Bacillus velezensis G341
========================

Carbohydrate-active enzymes of this genome, by CAZy family (locus or protein name [GenBank protein]).
Taxonomy ID: 492670
Lineage: cellular organisms; Bacteria; Bacillati; Bacillota; Bacilli; Caryophanales; Bacillaceae; Bacillus; Bacillus subtilis group; Bacillus amyloliquefaciens group
Glycoside Hydrolases (GH) in 44 proteins; GlycosylTransferases (GT) in 42 proteins; Polysaccharide Lyases (PL) in 3 proteins; Carbohydrate Esterases (CE) in 8 proteins; Auxiliary Activitys (AA) in 1 proteins; Carbohydrate-Binding Modules (CBM) in 18 proteins

GH1
  ABH13_3757 [AKL78331.1]
  ABH13_0321 [AKL74931.1]
  ABH13_1221 [AKL75811.1]
  ABH13_3816 (fragment) [AKL78390.1]
  ABH13_1983 [AKL76567.1]
GH3
  ABH13_0177 [AKL74788.1]
GH4
  ABH13_2848 [AKL77424.1]
  ABH13_3742 [AKL78316.1]
  ABH13_0826 [AKL75428.1]
GH5+CBM3
  ABH13_1848 [AKL76432.1]
GH11
  ABH13_3543 [AKL78117.1]
GH13
  ABH13_2934 [AKL77510.1]
  ABH13_0788 [AKL75390.1]
  ABH13_0273 [AKL74883.1]
GH13+CBM26
  ABH13_0291 [AKL74901.1]
GH16
  ABH13_3789 [AKL78363.1]
GH18
  ABH13_1373 [AKL75963.1]
GH23
  ABH13_1163 [AKL75758.1]
  ABH13_1929 [AKL76513.1]
  ABH13_0503 [AKL75111.1]
GH26
  ABH13_3760 [AKL78334.1]
GH30
  ABH13_1852 [AKL76436.1]
  ABH13_1981 [AKL76565.1]
GH32
  ABH13_3694 [AKL78268.1]
  ABH13_3947 [AKL78521.1]
  ABH13_3339 [AKL77913.1]
GH43
  ABH13_2704 [AKL77282.1]
  ABH13_3826 [AKL78400.1]
GH43+CBM6
  ABH13_1853 [AKL76437.1]
GH43+CBM91
  ABH13_1764 [AKL76352.1]
GH46
  ABH13_3081 [AKL77656.1]
GH51
  ABH13_2674 [AKL77252.1]
  ABH13_2695 [AKL77273.1]
GH53
  ABH13_1215 [AKL75805.1]
GH68
  ABH13_3946 [AKL78520.1]
GH73
  ABH13_3202 [AKL77776.1]
  ABH13_3450 [AKL78024.1]
  ABH13_2086 [AKL76667.1]
  ABH13_2918 [AKL77494.1]
GH126
  ABH13_0417 [AKL75027.1]
GH171
  ABH13_0176 [AKL74787.1]
GHnc
  ABH13_3204 [AKL77778.1]
GT1
  ABH13_0596 [AKL75198.1]
  ABH13_1234 [AKL75824.1]
  ABH13_1962 [AKL76546.1]
GT2
  ABH13_3319 [AKL77893.1]
  ABH13_0860 [AKL75462.1]
  ABH13_1282 [AKL75872.1]
  ABH13_3682 [AKL78256.1]
  ABH13_3322 [AKL77896.1]
  ABH13_2009 [AKL76592.1]
  ABH13_3430 [AKL78004.1]
  ABH13_0748 [AKL75350.1]
  ABH13_0741 [AKL75343.1]
  ABH13_1309 [AKL75899.1]
  ABH13_3446 [AKL78020.1]
  ABH13_3688 [AKL78262.1]
  ABH13_3317 [AKL77891.1]
  ABH13_0420 [AKL75030.1]
  ABH13_3455 [AKL78029.1]
GT4
  ABH13_3429 [AKL78003.1]
  ABH13_2078 [AKL76659.1]
  ABH13_3933 [AKL78507.1]
  ABH13_3930 [AKL78504.1]
  ABH13_3323 [AKL77897.1]
  ABH13_3321 [AKL77895.1]
  ABH13_2164 [AKL76745.1]
  ABH13_3434 [AKL78008.1]
GT8
  ABH13_3732 [AKL78306.1]
GT26
  ABH13_3448 [AKL78022.1]
GT28
  ABH13_2053 [AKL76635.1]
  ABH13_1531 [AKL76121.1]
GT51
  ABH13_3633 [AKL78207.1]
  ABH13_2959 [AKL77535.1]
  ABH13_2150 [AKL76731.1]
  ABH13_1018 [AKL75620.1]
GT119
  ABH13_3703 [AKL78277.1]
  ABH13_1530 [AKL76120.1]
  ABH13_3532 [AKL78106.1]
  ABH13_1492 [AKL76082.1]
GT122
  ABH13_3320 [AKL77894.1]
GTnc
  ABH13_0740 [AKL75342.1]
  ABH13_0742 [AKL75344.1]
  ABH13_3676 [AKL78250.1]
PL1
  ABH13_0758 [AKL75360.1]
  ABH13_3813 [AKL78387.1]
PL9
  ABH13_3399 [AKL77973.1]
CE4
  ABH13_0970 [AKL75572.1]
  ABH13_0810 [AKL75412.1]
  ABH13_1680 [AKL76269.1]
  ABH13_0164 [AKL74775.1]
  ABH13_2511 [AKL77090.1]
CE7
  ABH13_0304 [AKL74914.1]
CE9
  ABH13_3378 [AKL77952.1]
CE14
  ABH13_2165 [AKL76746.1]
AA10
  ABH13_1793 [AKL76377.1]
CBM50
  ABH13_1252 [AKL75842.1]
  ABH13_1402 [AKL75992.1]
  ABH13_1371 [AKL75961.1]
  ABH13_1272 [AKL75862.1]
  ABH13_2633 [AKL77211.1]
  ABH13_2604 [AKL77182.1]
  ABH13_2220 [AKL76800.1]
  ABH13_1372 [AKL75962.1]
CBM50+CBM50
  ABH13_1935 [AKL76519.1]
  ABH13_0949 [AKL75551.1]
CBM50+CBM50+CBM50+CBM50
  ABH13_1960 [AKL76544.1]
CBM50+CBM50+CBM50+CBM50+CBM50
  ABH13_0944 [AKL75546.1]
CBM50+CBM50+GH18
  ABH13_0018 [AKL74629.1]
  ABH13_1319 [AKL75909.1]